Organism: Pseudomonas guineae. Proteins placed by automatic annotation (unreviewed entries).

Sub-pathway: L-serine from 3-phospho-D-glycerate
Step 1 of 3: phosphoglycerate dehydrogenase (EC 1.1.1.95); 2-oxoglutarate reductase (EC 1.1.1.399). Genes: SAMN05216206_1751 (A0A1I3G3A2)
  (2R)-3-phosphoglycerate + NAD(+) = 3-phosphooxypyruvate + NADH + H(+) [RHEA:12641]
  (R)-2-hydroxyglutarate + NAD(+) = 2-oxoglutarate + NADH + H(+) [RHEA:49612]
Step 2 of 3: phosphoserine transaminase (EC 2.6.1.52). Genes: serC (SAMN05216206_0259, A0A1I3CW47)
  O-phospho-L-serine + 2-oxoglutarate = 3-phosphooxypyruvate + L-glutamate [RHEA:14329]
  4-(phosphooxy)-L-threonine + 2-oxoglutarate = (R)-3-hydroxy-2-oxo-4-phosphooxybutanoate + L-glutamate [RHEA:16573]
Step 3 of 3: phosphoserine phosphatase (EC 3.1.3.3). Genes: SAMN05216206_1018 (A0A1I3ELE5)
  O-phospho-L-serine + H2O = L-serine + phosphate [RHEA:21208]
  O-phospho-D-serine + H2O = D-serine + phosphate [RHEA:24873]

Pathway: L-serine biosynthesis (amino-acid biosynthesis) in Pseudomonas guineae.
